1,4-dihydroxy-2-naphthoate biosynthesis in Psychromicrobium lacuslunae

Class: Quinol/quinone metabolism. Proteins placed by automatic annotation (unreviewed entries).

Sub-pathway: 1,4-dihydroxy-2-naphthoate from chorismate
Step 2 of 7: 2-succinyl-5-enolpyruvyl-6-hydroxy-3-cyclohexene-1-carboxylic-acid synthase (EC 2.2.1.9). Genes: menD (UM93_10795, A0A0D4C0D4)
  isochorismate + 2-oxoglutarate + H(+) = 5-enolpyruvoyl-6-hydroxy-2-succinyl-cyclohex-3-ene-1-carboxylate + CO2 [RHEA:25593]
Step 4 of 7: o-succinylbenzoate synthase (EC 4.2.1.113). Genes: menC (UM93_10800, A0A0D4C0I8)
  (1R,6R)-6-hydroxy-2-succinyl-cyclohexa-2,4-diene-1-carboxylate = 2-succinylbenzoate + H2O [RHEA:10196]
Step 6 of 7: 1,4-dihydroxy-2-naphthoyl-CoA synthase (EC 4.1.3.36). Genes: menB (UM93_11050, A0A0D4BZN9)
  2-succinylbenzoyl-CoA + H(+) = 1,4-dihydroxy-2-naphthoyl-CoA + H2O [RHEA:26562]
